# Lipid metabolism > phytosterol metabolism > plant sterol pathway > sterol C-22 desaturase

Organism: Marchantia polymorpha
Source: MapMan bin assignment (MapMan store resource 538)

Genes assigned to this bin (2):
- mapoly0045s0151
- mapoly0103s0038

Identifier: 5.5.1.9
Parent bin: Lipid metabolism > phytosterol metabolism > plant sterol pathway
